# Ascorbate and aldarate metabolism - Paraburkholderia sp. SOS3
KEGG pathway para00053
Organism: Paraburkholderia sp. SOS3 (Prokaryotes > Bacteria > Betaproteobacteria > Paraburkholderia)
Projected from a reference pathway through KEGG orthologs, so not all of it need apply to this organism.
Only part of this genome's gene assignments is listed here.
Class: Metabolism > Carbohydrate metabolism

Reactions:
- UDP-glucose => UDP-glucuronate. UDP-glucose + H2O + 2 NAD+ <=> UDP-glucuronate + 2 NADH + 2 H+ (R00286, EC 1.1.1.22). Catalysed by UDPglucose 6-dehydrogenase: BTO02_11985, BTO02_15660.
- L-Gulonate <=> L-Gulono-1,4-lactone. L-Gulono-1,4-lactone + H2O <=> L-Gulonate (R02933, EC 3.1.1.17). Catalysed by gluconolactonase: BTO02_11770, BTO02_23145, BTO02_25620, BTO02_32660.
- L-Ribulose 5-phosphate <=> D-Xylulose 5-phosphate (R05850, EC 5.1.3.4). Catalysed by L-ribulose-5-phosphate 4-epimerase: araD (BTO02_25105).
- L-Galactose => L-Galactono-1,4-lactone. L-Galactose + NAD+ <=> L-Galactono-1,4-lactone + NADH + H+ (R07675, EC 1.1.1.122). Catalysed by D-threo-aldose 1-dehydrogenase: BTO02_01100, BTO02_05520, BTO02_20900, BTO02_22970.
- D-Glucuronolactone <=> D-Glucarate. D-Glucuronolactone + NAD+ + 2 H2O <=> D-Glucarate + NADH + H+ (R02957, EC 1.2.1.3). Catalysed by aldehyde dehydrogenase (NAD+): BTO02_05855, BTO02_06860, BTO02_07740, BTO02_07880, BTO02_10215, BTO02_10260, BTO02_10455, BTO02_17310, BTO02_21265, BTO02_27055, BTO02_32265.
- 2,5-Dioxopentanoate <=> 2-Oxoglutarate. 2,5-Dioxopentanoate + NADP+ + H2O <=> 2-Oxoglutarate + NADPH + H+ (R00264, EC 1.2.1.26, 1.2.1.3). Catalysed by aldehyde dehydrogenase (NAD+): BTO02_05855, BTO02_06860, BTO02_07740, BTO02_07880, BTO02_10215, BTO02_10260, BTO02_10455, BTO02_17310, BTO02_21265, BTO02_27055, BTO02_32265; 2,5-dioxopentanoate dehydrogenase: BTO02_23140.
- 5-Dehydro-4-deoxy-D-glucarate <=> 2-Hydroxy-3-oxopropanoate + Pyruvate. 5-Dehydro-4-deoxy-D-glucarate <=> Pyruvate + 2-Hydroxy-3-oxopropanoate (R02754, EC 4.1.2.20). Catalysed by 2-dehydro-3-deoxyglucarate aldolase: BTO02_01215.
- 2-Hydroxy-3-oxopropanoate + Pyruvate <=> 2-Dehydro-3-deoxy-D-glucarate (R03277, EC 4.1.2.20). Catalysed by 2-dehydro-3-deoxyglucarate aldolase: BTO02_01215.
- 2-Dehydro-3-deoxy-L-arabinonate <=> 2,5-Dioxopentanoate. 2-Dehydro-3-deoxy-L-arabinonate <=> 2,5-Dioxopentanoate + H2O (R02278, EC 4.2.1.43). Catalysed by 2-keto-3-deoxy-L-arabinonate dehydratase: BTO02_21210.
- D-Galacturonate => D-Galactaro-1,5-lactone. D-Galacturonate + NAD+ <=> D-Galactaro-1,5-lactone + NADH + H+ (R10841, EC 1.1.1.203). Catalysed by uronate dehydrogenase: BTO02_11645, BTO02_15070.
- L-Arabinose <=> L-Arabinono-1,4-lactone. L-Arabinose + NAD+ <=> L-Arabinono-1,4-lactone + NADH + H+ (R01757, EC 1.1.1.376). Catalysed by L-arabinose 1-dehydrogenase: BTO02_21205.
- L-Arabinono-1,4-lactone <=> L-Arabinonate. L-Arabinono-1,4-lactone + H2O <=> L-Arabinonate (R02526, EC 3.1.1.15). Catalysed by L-arabinonolactonase: BTO02_17990.
- L-Arabinonate <=> 2-Dehydro-3-deoxy-L-arabinonate. L-Arabinonate <=> 2-Dehydro-3-deoxy-L-arabinonate + H2O (R02522, EC 4.2.1.25). Catalysed by L-arabonate dehydrase: BTO02_21215, BTO02_31765.
- L-Arabinose <=> L-Arabinono-1,4-lactone. L-Arabinose + NADP+ <=> L-Arabinono-1,4-lactone + NADPH + H+ (R10787, EC 1.1.1.376). Catalysed by L-arabinose 1-dehydrogenase: BTO02_21205.
